[NiFe] hydrogenase maturation in Shewanella bicestrii

Class: Protein modification. Proteins placed by automatic annotation (unreviewed entries).

Member. Genes: hypF (CF168_11355, A0A220UNI0)
  C-terminal L-cysteinyl-[HypE protein] + carbamoyl phosphate + ATP + H2O = C-terminal S-carboxamide-L-cysteinyl-[HypE protein] + AMP + phosphate + diphosphate + H(+) [RHEA:55636]
